L-lysine biosynthesis via DAP pathway in Adhaeretor mobilis

Class: Amino-acid biosynthesis. Proteins placed by automatic annotation (unreviewed entries).

Sub-pathway: (S)-tetrahydrodipicolinate from L-aspartate
Step 1 of 4: aspartate kinase (EC 2.7.2.4). Genes: lysC (HG15A2_10710, A0A517MSE5)
  L-aspartate + ATP = 4-phospho-L-aspartate + ADP [RHEA:23776]
Step 2 of 4: aspartate-semialdehyde dehydrogenase (EC 1.2.1.11). Genes: asd (HG15A2_38900, A0A517N084)
  L-aspartate 4-semialdehyde + phosphate + NADP(+) = 4-phospho-L-aspartate + NADPH + H(+) [RHEA:24284]
Step 3 of 4: 4-hydroxy-tetrahydrodipicolinate synthase (EC 4.3.3.7). Genes: dapA_3 (HG15A2_24460, A0A517MW97)
  L-aspartate 4-semialdehyde + pyruvate = (2S,4S)-4-hydroxy-2,3,4,5-tetrahydrodipicolinate + H2O + H(+) [RHEA:34171]
Step 4 of 4: 4-hydroxy-tetrahydrodipicolinate reductase (EC 1.17.1.8). Genes: dapB (HG15A2_31890, A0A517MYA7)
  (S)-2,3,4,5-tetrahydrodipicolinate + NADP(+) + H2O = (2S,4S)-4-hydroxy-2,3,4,5-tetrahydrodipicolinate + NADPH + H(+) [RHEA:35331]
  (S)-2,3,4,5-tetrahydrodipicolinate + NAD(+) + H2O = (2S,4S)-4-hydroxy-2,3,4,5-tetrahydrodipicolinate + NADH + H(+) [RHEA:35323]

Sub-pathway: DL-2,6-diaminopimelate from LL-2,6-diaminopimelate
Step 1 of 1: diaminopimelate epimerase (EC 5.1.1.7). Genes: dapF (HG15A2_15240, A0A517MTN8)
  (2S,6S)-2,6-diaminopimelate = meso-2,6-diaminopimelate [RHEA:15393]

Sub-pathway: L-lysine from DL-2,6-diaminopimelate
Step 1 of 1: diaminopimelate decarboxylase (EC 4.1.1.20). Genes: lysA_2 (HG15A2_36260, A0A517MZI1)
  meso-2,6-diaminopimelate + H(+) = L-lysine + CO2 [RHEA:15101]
